One subsystem of Photobacterium_phosphoreum_S19_bc15_testmultiplegenomes (TheMEMOLab/SalmonMicrobialGenomeAtlas_SMGA), a genome-scale metabolic model of Photobacterium phosphoreum: 20 reactions and 19 genes.
The model file names no subsystems; reactions are grouped by the subsystem or pathway that their identifiers have in BiGG, VMH, KEGG or MetaCyc, so a group may be only a fragment of its pathway.

1. phosphoenolpyruvate D arabinose 5 phosphate C 1 carboxyvinyltransferase phosphate hydrolysing 2 carboxy 2 oxoethyl forming, EC 2.5.1.55, 4.1.2.16
   H2O + Phosphoenolpyruvate + D-Arabinose 5-phosphate → Phosphate + 3-Deoxy-D-manno-octulosonate 8-phosphate  (cytosol)
   Genes: Photobacterium_phosphoreum_S19_bc15__testmultiplegenomes.RAST.CDS.1112 or Photobacterium_phosphoreum_S19_bc15__testmultiplegenomes.RAST.CDS.1021

2. 3 Deoxy D manno octulosonate 8 phosphate 8 phosphohydrolase, EC 3.1.3.45
   H2O + 3-Deoxy-D-manno-octulosonate 8-phosphate → Phosphate + 3-Deoxy-D-manno-2-octulosonate  (cytosol)
   Genes: unknown gene

3. CTP 3 deoxy D manno octulosonate cytidylyltransferase, EC 2.7.7.38
   CTP + 3-Deoxy-D-manno-2-octulosonate → H+ + Diphosphate + CMP-3-deoxy-D-manno-octulosonate  (cytosol)
   Genes: Photobacterium_phosphoreum_S19_bc15__testmultiplegenomes.RAST.CDS.2281

4. CMP 3 deoxy D manno oct 2 ulosonate lipid IVA 3 deoxy D manno oct 2 ulosonate transferase, EC 2.4.99.12
   CMP-3-deoxy-D-manno-octulosonate + 2,3,2'3'-Tetrakis(beta-hydroxymyristoyl)-D-glucosaminyl-1,6-beta-D-glucosamine 1,4'-bisphosphate ⇌ H+ + CMP + KDO-lipid IV(A)  (cytosol)
   Genes: Photobacterium_phosphoreum_S19_bc15__testmultiplegenomes.RAST.CDS.503

5. CMP 3 deoxy D manno oct 2 ulosonate KDO lipid IVA 3 deoxy D manno oct 2 ulosonate transferase, EC 2.4.99.13
   CMP-3-deoxy-D-manno-octulosonate + KDO-lipid IV(A) ⇌ H+ + CMP + KDO(2)-lipid IV(A)  (cytosol)
   Genes: Photobacterium_phosphoreum_S19_bc15__testmultiplegenomes.RAST.CDS.503

6. R05146, EC 2.3.1.-, 2.3.1.241
   KDO(2)-lipid IV(A) + Dodecanoyl-ACP (n-C12:0ACP) → ACP + KDO(2)-lipid IV(A) with laurate  (cytosol)
   Genes: Photobacterium_phosphoreum_S19_bc15__testmultiplegenomes.RAST.CDS.2122

7. R05075, EC 2.3.1.-
   Myristoyl-ACP (n-C14:0ACP) + KDO(2)-lipid IV(A) with laurate → ACP + KDO(2)-lipid (A)  (cytosol)
   Genes: Photobacterium_phosphoreum_S19_bc15__testmultiplegenomes.RAST.CDS.514

8. ATP KDO lipid IVA 3 deoxy alpha D manno oct 2 ulopyranose 4 phosphotransferase, EC 2.7.1.166
   ATP + KDO-lipid IV(A) → H+ + ADP + 4-O-Phospho-alpha-Kdo-(2->6)-lipid IVA  (cytosol)
   Genes: Photobacterium_phosphoreum_S19_bc15__testmultiplegenomes.RAST.CDS.502

9. D glycero beta D manno heptose 7 phosphate aldose ketose isomerase, EC 5.3.1.28
   Sedoheptulose 7-phosphate ⇌ D-Glycero-D-manno-heptose 7-phosphate  (cytosol)
   Genes: Photobacterium_phosphoreum_S19_bc15__testmultiplegenomes.RAST.CDS.969

10. ATP D glycero beta D manno heptose 7 phosphate 1 phosphotransferase, EC 2.7.1.167
   ATP + D-Glycero-D-manno-heptose 7-phosphate → H+ + ADP + D-Glycero-D-manno-heptose 1,7-bisphosphate  (cytosol)
   Genes: Photobacterium_phosphoreum_S19_bc15__testmultiplegenomes.RAST.CDS.3040 or Photobacterium_phosphoreum_S19_bc15__testmultiplegenomes.RAST.CDS.3040

11. D glycero beta D manno heptose 1 7 bisphosphate 7 phosphohydrolase, EC 3.1.3.82
   H2O + D-Glycero-D-manno-heptose 1,7-bisphosphate → Phosphate + D-Glycero-D-manno-heptose 1-phosphate  (cytosol)
   Genes: Photobacterium_phosphoreum_S19_bc15__testmultiplegenomes.RAST.CDS.956

12. ATP D glycero beta D manno heptose 1 phosphate adenylyltransferase, EC 2.7.7.70
   ATP + D-Glycero-D-manno-heptose 1-phosphate → Diphosphate + ADP-D-glycero-D-manno-heptose  (cytosol)
   Genes: Photobacterium_phosphoreum_S19_bc15__testmultiplegenomes.RAST.CDS.3040 or Photobacterium_phosphoreum_S19_bc15__testmultiplegenomes.RAST.CDS.3040

13. ADP D glycero D manno heptose 6 epimerase, EC 5.1.3.20
   ADP-D-glycero-D-manno-heptose → ADP-L-glycero-D-manno-heptose  (cytosol)
   Genes: unknown gene

14. 3 Hydroxytetradecanoly acyl carrier protein UDP N acetyl glucosamine 3 O 3 hydroxytetradecanoyltransferase, EC 2.3.1.129
   H+ + UDP-N-acetyl-D-glucosamine + (R)-3-Hydroxytetradecanoyl-[acyl-carrier protein] → UDP-3-O-(3-hydroxytetradecanoyl)-N-acetylglucosamine + ACP  (cytosol)
   Genes: Photobacterium_phosphoreum_S19_bc15__testmultiplegenomes.RAST.CDS.941 or (Photobacterium_phosphoreum_S19_bc15__testmultiplegenomes.RAST.CDS.3548 or Photobacterium_phosphoreum_S19_bc15__testmultiplegenomes.RAST.CDS.3549 or Photobacterium_phosphoreum_S19_bc15__testmultiplegenomes.RAST.CDS.1336)

15. UDP 3 O 3R 3 hydroxymyristoyl N acetylglucosamine amidohydrolase, EC 3.5.1.108
   H2O + UDP-3-O-(3-hydroxytetradecanoyl)-N-acetylglucosamine ⇌ Acetate + UDP-3-O-(3-hydroxytetradecanoyl)-D-glucosamine  (cytosol)
   Genes: Photobacterium_phosphoreum_S19_bc15__testmultiplegenomes.RAST.CDS.719

16. 3R 3 hydroxymyristoyl acyl carrier protein UDP 3 O 3R 3 hydroxymyristoyl alpha D glucosamine N acetyltransferase, EC 2.3.1.191
   UDP-3-O-(3-hydroxytetradecanoyl)-D-glucosamine + (R)-3-Hydroxytetradecanoyl-[acyl-carrier protein] → UDP-2,3-bis(3-hydroxytetradecanoyl)glucosamine + ACP  (cytosol)
   Genes: Photobacterium_phosphoreum_S19_bc15__testmultiplegenomes.RAST.CDS.939

17. UDP 2 3 bis3R 3 hydroxymyristoyl alpha D glucosamine 2 3 bis3R 3 hydroxymyristoyl beta D glucosaminyl 1 phosphate phosphohydrolase, EC 3.6.1.54
   H2O + UDP-2,3-bis(3-hydroxytetradecanoyl)glucosamine → 2 H+ + UMP + 2,3-Bis(3-hydroxytetradecanoyl)-beta-D-glucosaminyl 1-phosphate  (cytosol)
   Genes: Photobacterium_phosphoreum_S19_bc15__testmultiplegenomes.RAST.CDS.2446

18. UDP 2 3 bis3 hydroxytetradecanoylglucosamine 2 3 bis 3 hydroxytetradecanoyl alpha D glucosaminyl 1 phosphate 2 3 bis3 hydroxytetradecanoyl glucosaminyltransferase, EC 2.4.1.182
   UDP-2,3-bis(3-hydroxytetradecanoyl)glucosamine + 2,3-Bis(3-hydroxytetradecanoyl)-beta-D-glucosaminyl 1-phosphate ⇌ UDP + Lipid A Disaccharide  (cytosol)
   Genes: Photobacterium_phosphoreum_S19_bc15__testmultiplegenomes.RAST.CDS.942

19. ATP 2 3 2 3 tetrakis3 hydroxytetradecanoyl D glucosaminyl beta D 1 6 glucosaminyl alpha phosphate 4 O phosphotransferase, EC 2.7.1.130
   ATP + Lipid A Disaccharide → H+ + ADP + 2,3,2'3'-Tetrakis(beta-hydroxymyristoyl)-D-glucosaminyl-1,6-beta-D-glucosamine 1,4'-bisphosphate  (cytosol)
   Genes: Photobacterium_phosphoreum_S19_bc15__testmultiplegenomes.RAST.CDS.2283

20. D glycero alpha D manno heptose 7 phosphate aldose ketose isomerase, EC 5.3.1.28
   Sedoheptulose 7-phosphate ⇌ (5R)-5-[(1R)-1-hydroxy-2-(phosphonatooxy)ethyl]-alpha-D-lyxopyranose  (cytosol)
   Genes: Photobacterium_phosphoreum_S19_bc15__testmultiplegenomes.RAST.CDS.969

Subsystem: Lipopolysaccharide biosynthesis